Clusters of the STRING functional association network
Organism: Methanosarcina barkeri MS

Thiamine metabolism: thiM, thiE, AKB54277.1, AKB54306.1, rsgA, AKB54570.1, thiC, thi4, thiC-2, thiL
Thiamine-phosphate synthase, and Thiamine biosynthesis: thiM, thiE, AKB54277.1, AKB54570.1, thiL
F420, menaquinone cofactor biosynthesis, and F420-0 metabolic process: cofE, cofD, cofG, cofH, cofH-2, cofC
Mixed, incl. Phosphate ion transmembrane transport, and Anion homeostasis: AKB53643.1, AKB53662.1, AKB53663.1, AKB53664.1, pstB, AKB53666.1, AKB54110.1, AKB54718.1, AKB55059.1, AKB55072.1, AKB56452.1, ppk
Phosphate ion transmembrane transport: AKB53662.1, AKB53663.1, AKB53664.1, pstB, AKB53666.1
Polyphosphate kinase activity, and HD domain: AKB54718.1, AKB55059.1, AKB55072.1, AKB56452.1, ppk
Mixed, incl. Electron transport chain, and 4Fe-4S ferredoxin, iron-sulphur binding, conserved site: AKB53044.1, AKB53045.1, AKB53262.1, AKB53462.1, AKB53497.1, AKB53498.1, AKB53585.1, AKB53720.1, AKB53721.1, AKB53722.1, AKB53723.1, AKB54548.1, AKB54549.1, AKB54550.1, AKB54551.1, AKB54552.1, AKB54553.1, AKB54554.1, AKB54555.1, fpoH, AKB54557.1, AKB54558.1, AKB54559.1, AKB54560.1, AKB54561.1, AKB54562.1, AKB54563.1, AKB54574.1, AKB54624.1, AKB54625.1, AKB54791.1, AKB55086.1, AKB55093.1, AKB55143.1, AKB55144.1, AKB55231.1, AKB55484.1, AKB55552.1, AKB55553.1, hypA, AKB55555.1, AKB55556.1, AKB55557.1, AKB55558.1, AKB55560.1, AKB55563.1, AKB55564.1, AKB55625.1, AKB55626.1, AKB55804.1, AKB55805.1, AKB55806.1, AKB55807.1, AKB55808.1, AKB55809.1, AKB55867.1, AKB55868.1, AKB56122.1, AKB56336.1
Mixed, incl. Oxidoreductase activity, acting on NAD(P)H, and Aerobic electron transport chain: AKB53044.1, AKB53045.1, AKB53262.1, AKB53462.1, AKB53497.1, AKB53498.1, AKB54548.1, AKB54549.1, AKB54550.1, AKB54551.1, AKB54552.1, AKB54553.1, AKB54554.1, AKB54555.1, fpoH, AKB54557.1, AKB54558.1, AKB54559.1, AKB54560.1, AKB54561.1, AKB54562.1, AKB54563.1, AKB54574.1, AKB54624.1, AKB54625.1, AKB54791.1, AKB55086.1, AKB55093.1, AKB55143.1, AKB55144.1, AKB55231.1, AKB55484.1, AKB55625.1, AKB55626.1, AKB55804.1, AKB55805.1, AKB55806.1, AKB55807.1, AKB55808.1, AKB55809.1, AKB55867.1, AKB55868.1, AKB56122.1, AKB56336.1
Mixed, incl. Oxidoreductase activity, acting on NAD(P)H, and Aerobic electron transport chain: AKB53044.1, AKB53045.1, AKB53262.1, AKB53462.1, AKB54548.1, AKB54549.1, AKB54550.1, AKB54551.1, AKB54552.1, AKB54553.1, AKB54554.1, AKB54555.1, fpoH, AKB54557.1, AKB54558.1, AKB54559.1, AKB54560.1, AKB54562.1, AKB54563.1, AKB54574.1, AKB54624.1, AKB54625.1, AKB54791.1, AKB55086.1, AKB55093.1, AKB55231.1, AKB55484.1, AKB55625.1, AKB55626.1, AKB55804.1, AKB55805.1, AKB55806.1, AKB55807.1, AKB55808.1, AKB55809.1, AKB55867.1, AKB55868.1, AKB56122.1, AKB56336.1
Oxidoreductase activity, acting on NAD(P)H, and FAS1 domain: AKB53262.1, AKB54548.1, AKB54549.1, AKB54550.1, AKB54551.1, AKB54552.1, AKB54553.1, AKB54554.1, AKB54555.1, fpoH, AKB54557.1, AKB54558.1, AKB54559.1, AKB54560.1, AKB54624.1, AKB54625.1, AKB55093.1, AKB55804.1, AKB55805.1, AKB55806.1, AKB55807.1, AKB55808.1, AKB55809.1
NADH dehydrogenase (ubiquinone) activity, and FAS1 domain: AKB53262.1, AKB54548.1, AKB54549.1, AKB54550.1, AKB54551.1, AKB54552.1, AKB54553.1, AKB54554.1, AKB54555.1, fpoH, AKB54557.1, AKB54558.1, AKB54559.1, AKB54560.1, AKB54624.1, AKB54625.1, AKB55093.1
NADH dehydrogenase (ubiquinone) activity, and NADH dehydrogenase: AKB54549.1, AKB54550.1, AKB54551.1, AKB54552.1, AKB54553.1, AKB54554.1, AKB54555.1, fpoH, AKB54557.1, AKB54559.1, AKB54560.1, AKB55093.1
ATP synthesis coupled electron transport, and NADH dehydrogenase: AKB54549.1, AKB54550.1, AKB54552.1, fpoH, AKB54559.1, AKB54560.1
Ferredoxin hydrogenase complex, and NADH dehydrogenase: AKB55804.1, AKB55805.1, AKB55806.1, AKB55808.1, AKB55809.1
Mixed, incl. Heme binding, and Cysteine-rich domain: AKB53044.1, AKB53045.1, AKB53462.1, AKB54562.1, AKB54563.1, AKB54791.1, AKB55086.1, AKB55231.1, AKB55625.1, AKB55626.1, AKB56122.1, AKB56336.1
Cysteine-rich domain, and Aerobic electron transport chain: AKB53044.1, AKB53045.1, AKB53462.1, AKB55625.1, AKB55626.1, AKB56336.1
Mixed, incl. ATPase complex, and 3 iron, 4 sulfur cluster binding: AKB53585.1, AKB55552.1, AKB55553.1, hypA, AKB55555.1, AKB55556.1, AKB55557.1, AKB55558.1, AKB55560.1, AKB55563.1, AKB55564.1
Mixed, incl. ATPase complex, and Hydrogenase maturation factor HypB: AKB53585.1, AKB55552.1, AKB55553.1, hypA, AKB55555.1, AKB55556.1
3 iron, 4 sulfur cluster binding, and Nickel-dependent hydrogenase: AKB55557.1, AKB55558.1, AKB55560.1, AKB55563.1, AKB55564.1
Oxidative phosphorylation: ppa, AKB53582.1, atpD, atpB, atpA, atpF, atpC, atpE, AKB53592.1, AKB53593.1, AKB53594.1, ppa-2, AKB54446.1, AKB55123.1, AKB55124.1, AKB55125.1, AKB55126.1, AKB55127.1, AKB55128.1, AKB55129.1, AKB55130.1, AKB55131.1, AKB55198.1
Oxidative phosphorylation: ppa, AKB53582.1, atpD, atpB, atpA, atpF, atpC, atpE, AKB53592.1, AKB53593.1, AKB53594.1, ppa-2, AKB54446.1, AKB55198.1
ATPase-coupled ion transmembrane transporter activity: atpD, atpA, atpF, atpC, atpE, AKB53593.1
Oxidative phosphorylation: AKB55123.1, AKB55125.1, AKB55126.1, AKB55127.1, AKB55130.1
Mostly uncharacterized, incl. PyrE-like, and protein-L-isoaspartate (D-aspartate) O-methyltransferase activity: AKB53444.1, AKB53445.1, AKB53446.1, AKB53447.1, AKB53742.1, AKB53743.1, AKB53780.1, AKB53781.1, AKB53782.1, AKB53783.1, AKB53854.1, AKB54121.1, AKB54122.1, AKB54324.1, AKB54387.1, AKB55405.1, AKB55406.1, AKB55464.1, AKB55574.1, AKB56112.1, AKB56226.1
Mixed, incl. protein-L-isoaspartate (D-aspartate) O-methyltransferase activity, and ATP-grasp fold: AKB53444.1, AKB53445.1, AKB53446.1, AKB53447.1, AKB53742.1, AKB53743.1, AKB53780.1, AKB53781.1, AKB53782.1, AKB53783.1, AKB54121.1, AKB54122.1, AKB55405.1, AKB55406.1
Mixed, incl. protein-L-isoaspartate (D-aspartate) O-methyltransferase activity, and ATP-grasp fold, PylC-type: AKB53444.1, AKB53445.1, AKB53446.1, AKB53447.1, AKB53742.1, AKB53743.1
Mixed, incl. PyrE-like, and Vesicle-mediated transport: AKB53854.1, AKB54324.1, AKB54387.1, AKB55464.1, AKB55574.1, AKB56112.1, AKB56226.1
Glycosylation, and Amino sugar and nucleotide sugar metabolism: AKB53322.1, AKB53538.1, AKB53539.1, AKB53540.1, AKB53541.1, AKB53542.1, AKB53543.1, AKB53544.1, AKB53545.1, AKB53546.1, AKB53547.1, AKB53724.1, AKB53733.1, AKB53757.1, AKB53758.1, AKB53760.1, AKB53764.1, gmd, fcl, AKB53793.1, AKB54031.1, AKB54189.1, AKB54291.1, AKB54434.1, AKB55205.1, AKB55354.1, AKB55478.1, glmS, glmM, AKB55481.1, AKB55655.1, AKB55714.1, AKB55715.1, AKB55716.1, AKB55717.1, AKB55718.1, AKB55722.1, AKB55723.1, AKB55724.1, AKB55725.1, AKB55726.1, AKB55727.1, AKB55729.1, AKB56074.1, AKB56157.1, AKB56275.1, AKB56367.1, AKB56372.1, AKB56373.1, AKB56374.1, AKB56375.1, AKB56411.1, AKB56421.1, AKB56422.1, AKB56424.1, AKB56425.1, AKB56457.1
Amino sugar and nucleotide sugar metabolism, and Polyketide sugar unit biosynthesis: AKB53322.1, AKB53538.1, AKB53539.1, AKB53540.1, AKB53541.1, AKB53542.1, AKB53543.1, AKB53544.1, AKB53545.1, AKB53546.1, AKB53547.1, AKB53724.1, AKB53764.1, gmd, fcl, AKB54031.1, AKB54434.1, AKB55205.1, AKB55478.1, glmS, glmM, AKB55481.1, AKB55655.1, AKB55717.1, AKB55718.1, AKB55722.1, AKB55723.1, AKB55724.1, AKB55725.1, AKB55726.1, AKB55727.1, AKB55729.1, AKB56372.1, AKB56373.1, AKB56374.1
Amino sugar and nucleotide sugar metabolism, and Polyketide sugar unit biosynthesis: AKB53322.1, AKB53724.1, AKB53764.1, gmd, fcl, AKB54031.1, AKB54434.1, AKB55205.1, AKB55478.1, glmS, glmM, AKB55481.1, AKB55655.1, AKB55722.1, AKB55723.1, AKB55724.1, AKB55725.1, AKB55726.1, AKB55727.1, AKB56372.1, AKB56373.1, AKB56374.1
Galactose metabolism, and Nucleotidyl transferase domain: AKB53322.1, AKB53724.1, AKB53764.1, AKB54434.1, AKB55205.1, AKB55478.1, glmS, glmM, AKB55481.1, AKB55655.1, AKB55727.1, AKB56372.1, AKB56373.1, AKB56374.1
UDP-N-acetylglucosamine metabolic process, and Phosphoglucosamine mutase activity: AKB55205.1, AKB55478.1, glmS, glmM, AKB55481.1
Galactose metabolism: AKB53764.1, AKB54434.1, AKB55655.1, AKB56372.1, AKB56373.1, AKB56374.1
Polyketide sugar unit biosynthesis: AKB54031.1, AKB55723.1, AKB55724.1, AKB55725.1, AKB55726.1
S-layer organization, and Methionine biosynthesis MetW: AKB53538.1, AKB53539.1, AKB53540.1, AKB53541.1, AKB53542.1, AKB53543.1, AKB53544.1, AKB53545.1, AKB53546.1, AKB53547.1, AKB55717.1, AKB55718.1
Mixed, incl. Methionine biosynthesis MetW, and Glycosyl transferases group 1: AKB53542.1, AKB53543.1, AKB53544.1, AKB53545.1, AKB53546.1, AKB53547.1, AKB55717.1
Glycosyltransferase subfamily 4-like, N-terminal domain, and Glycosyltransferase 2-like: AKB53733.1, AKB53757.1, AKB53758.1, AKB53760.1, AKB53793.1, AKB54189.1, AKB54291.1, AKB55354.1, AKB55714.1, AKB55715.1, AKB55716.1, AKB56074.1, AKB56157.1, AKB56275.1, AKB56367.1, AKB56375.1, AKB56411.1, AKB56421.1, AKB56422.1, AKB56424.1, AKB56425.1, AKB56457.1
Glycosyltransferase subfamily 4-like, N-terminal domain, and Alpha/Beta hydrolase fold: AKB53793.1, AKB54189.1, AKB54291.1, AKB55354.1, AKB55714.1, AKB55715.1, AKB55716.1, AKB56275.1, AKB56367.1, AKB56375.1, AKB56421.1, AKB56422.1, AKB56424.1, AKB56425.1, AKB56457.1
Glycosyl transferase 4-like, and Alpha/Beta hydrolase fold: AKB53793.1, AKB54189.1, AKB54291.1, AKB55354.1, AKB55714.1, AKB55715.1, AKB55716.1, AKB56275.1, AKB56367.1, AKB56457.1
Glycerolipid metabolism, and Glycosyl transferase 4-like domain: AKB54189.1, AKB55714.1, AKB55715.1, AKB55716.1, AKB56275.1
